Histidine metabolism - Siniperca chuatsi (mandarin fish)
KEGG pathway schu00340
Organism: Siniperca chuatsi (mandarin fish) (Eukaryotes > Animals > Fishes > other Teleostei)
The steps and any description are KEGG's general ones. This genome's genes are matched to them by orthology.
Class: Metabolism > Amino acid metabolism

Histidine degradation, histidine => N-formiminoglutamate => glutamate (module M00045, complete in this genome)
Step 1: L-Histidine => Urocanate. L-Histidine <=> Urocanate + Ammonia (R01168, EC 4.3.1.3). Catalysed by histidine ammonia-lyase: hal (122874681).
Step 2: Urocanate => 4-Imidazolone-5-propanoate. 4-Imidazolone-5-propanoate <=> Urocanate + H2O (R02914, EC 4.2.1.49). Catalysed by urocanate hydratase: uroc1 (122864628).
Step 3: 4-Imidazolone-5-propanoate => N-Formimino-L-glutamate. 4-Imidazolone-5-propanoate + H2O <=> N-Formimino-L-glutamate (R02288, EC 3.5.2.7). Catalysed by imidazolonepropionase: amdhd1 (122870918).
Step 4: N-Formimino-L-glutamate => N-Formyl-L-glutamate. Reaction R02286. No gene is listed for this step.
Step 5: N-Formyl-L-glutamate => L-Glutamate. Reaction R00525. No gene is listed for this step.
- Alternative to steps 4-5: N-Formimino-L-glutamate <=> L-Glutamate. 5-Formiminotetrahydrofolate + L-Glutamate <=> Tetrahydrofolate + N-Formimino-L-glutamate (R02287, EC 2.1.2.5). Catalysed by glutamate formiminotransferase / formiminotetrahydrofolate cyclodeaminase: ftcd (122871939).

Further reactions
- Imidazole-4-acetaldehyde => Imidazole-4-acetate. Imidazole-4-acetaldehyde + NAD+ + H2O <=> Imidazole-4-acetate + NADH + H+ (R04065, EC 1.2.1.3). Catalysed by aldehyde dehydrogenase (NAD+): aldh16a1 (122868394), 122878954, 122878955, 122880938, aldh3a2b (122888586); aldehyde dehydrogenase family 9 member A1: 122877642, aldh9a1b (122887538); aldehyde dehydrogenase family 7 member A1: aldh7a1 (122877887).
- N-Formyl-L-aspartate => L-Aspartate. N-Formyl-L-aspartate + H2O <=> Formate + L-Aspartate (R00526, EC 3.5.1.15). Catalysed by aspartoacylase: aspa (122888139).
- Carnosine => L-Histidine. Carnosine + H2O <=> beta-Alanine + L-Histidine (R01166, EC 3.4.13.18). Catalysed by cytosolic nonspecific dipeptidase: cndp2 (122864926).
- L-Histidine => Histamine. L-Histidine <=> Histamine + CO2 (R01167, EC 4.1.1.22). Catalysed by histidine decarboxylase: hdc (122875478).
- Histamine => Imidazole-4-acetaldehyde. Histamine + Oxygen + H2O <=> Imidazole-4-acetaldehyde + Ammonia + Hydrogen peroxide (R02150, EC 1.4.3.22). Catalysed by diamine oxidase: aoc1 (122866578).
- Histamine => N-Methylhistamine. S-Adenosyl-L-methionine + Histamine <=> S-Adenosyl-L-homocysteine + N-Methylhistamine (R02155, EC 2.1.1.8). Catalysed by histamine N-methyltransferase: hnmt (122886117).
- N-Methylhistamine => Methylimidazole acetaldehyde. N-Methylhistamine + H2O + Oxygen <=> Methylimidazole acetaldehyde + Ammonia + Hydrogen peroxide (R04674, EC 1.4.3.22, 1.4.3.4). Catalysed by monoamine oxidase: si:ch211-127i16.2 (122865850), maoa (122885328); diamine oxidase: aoc1.
- Methylimidazole acetaldehyde => Methylimidazoleacetic acid. Methylimidazole acetaldehyde + NAD+ + H2O <=> Methylimidazoleacetic acid + NADH + H+ (R04996, EC 1.2.1.5). Catalysed by aldehyde dehydrogenase (NAD(P)+): aldh3b1 (122869264), aldh3b4 (122876482).
- Carnosine => beta-Alanyl-N(pi)-methyl-L-histidine. S-Adenosyl-L-methionine + Carnosine <=> S-Adenosyl-L-homocysteine + beta-Alanyl-N(pi)-methyl-L-histidine (R02144, EC 2.1.1.22). Catalysed by carnosine N-methyltransferase: carnmt1 (122876626).

Modules complete in this genome
- Histidine degradation, histidine => N-formiminoglutamate => glutamate (M00045)
